# RNA degradation - Aequorivita sublithincola
KEGG pathway asl03018
Organism: Aequorivita sublithincola (Prokaryotes > Bacteria > Bacteroidota > Aequorivita)
Genes are placed on KEGG's reference pathway by orthology. The organism may not use every step.
Class: Genetic Information Processing > Folding, sorting and degradation

Genes:
  Aeqsu_1936: enolase [K01689; EC 4.2.1.11]
  Aeqsu_0531: polyribonucleotide nucleotidyltransferase [K00962; EC 2.7.7.8]
  Aeqsu_0606: DNA/RNA helicase, superfamily II [K11927; EC 5.6.2.7]
  Aeqsu_2383: DNA/RNA helicase, superfamily II [K11927; EC 5.6.2.7]
  Aeqsu_1238: RNAse R [K12573; EC 3.1.13.1]
  Aeqsu_0233: DNA/RNA helicase, superfamily II [K05592; EC 5.6.2.7]
  Aeqsu_1143: ATP-dependent DNA helicase RecQ [K03654; EC 5.6.2.4]
  Aeqsu_2263: ATP-dependent DNA helicase, RecQ family [K03654; EC 5.6.2.4]
  Aeqsu_2412: ATP-dependent DNA helicase, RecQ family [K03654; EC 5.6.2.4]
  Aeqsu_0431: transcription termination factor Rho [K03628]
  Aeqsu_2611: hypothetical protein [K18682; EC 3.1.-.-]
  Aeqsu_2541: 6-phosphofructokinase [K00850; EC 2.7.1.11]
  Aeqsu_2578: chaperone protein DnaK [K04043]
  Aeqsu_0813: chaperonin GroL [K04077; EC 5.6.1.7]
  Aeqsu_0733: polyphosphate kinase 1 [K00937; EC 2.7.4.1]
  Aeqsu_2387: polyphosphate kinase 1 [K00937; EC 2.7.4.1]
